Molybdopterin biosynthesis in Nannocystis poenicansa FL3

Genome GCF_026965555.1 (Myxococcota); 10 of 12 orthologous groups present.

- ModA, ABC-type molybdate transport system, periplasmic component (COG0725): O0S08_RS42815 (WP_269035304.1, 256 aa)
- ModB, ABC-type molybdate transport system, permease component (COG4149): O0S08_RS42820 (WP_269041905.1, 264 aa)
- MoaA, GTP 3',8-cyclase MoaA (COG2896; EC 4.1.99.22): O0S08_RS39095 (WP_269034575.1, 354 aa)
  GTP + AH2 + S-adenosyl-L-methionine = (8S)-3',8-cyclo-7,8-dihydroguanosine 5'-triphosphate + 5'-deoxyadenosine + L-methionine + A + H(+)
- MoaC, Molybdenum cofactor biosynthesis enzyme MoaC (COG0315; EC 4.6.1.17): O0S08_RS28510 (WP_269032486.1, 162 aa)
  (8S)-3',8-cyclo-7,8-dihydroguanosine 5'-triphosphate = cyclic pyranopterin phosphate + diphosphate
- MoaE, Molybdopterin synthase catalytic subunit MoaE (COG0314; EC 2.8.1.12): O0S08_RS42485 (WP_269035239.1, 228 aa)
  2 [molybdopterin-synthase sulfur-carrier protein]-C-terminal-Gly-aminoethanethioate + cyclic pyranopterin phosphate + H2O = molybdopterin + 2 [molybdopterin-synthase sulfur-carrier protein]-C-terminal Gly-Gly + 2 H(+)
- MoaD, Molybdopterin synthase sulfur carrier subunit MoaD (COG1977; EC 2.8.1.12): O0S08_RS25485 (WP_269031874.1, 90 aa), O0S08_RS42485 (WP_269035239.1, 228 aa)
  2 [molybdopterin-synthase sulfur-carrier protein]-C-terminal-Gly-aminoethanethioate + cyclic pyranopterin phosphate + H2O = molybdopterin + 2 [molybdopterin-synthase sulfur-carrier protein]-C-terminal Gly-Gly + 2 H(+)
- MobA, Molybdopterin-guanine dinucleotide biosynthesis protein A (COG0746; EC 2.7.7.77): O0S08_RS41280 (WP_269035013.1, 223 aa)
  Mo-molybdopterin + GTP + H(+) = Mo-molybdopterin guanine dinucleotide + diphosphate
- ThiF, Molybdopterin biosynthesis adenylyltransferase (COG0476; EC 2.7.7.80): O0S08_RS08085 (WP_269038450.1, 390 aa), O0S08_RS25480 (WP_269031873.1, 247 aa)
  [molybdopterin-synthase sulfur-carrier protein]-C-terminal Gly-Gly + ATP + H(+) = [molybdopterin-synthase sulfur-carrier protein]-C-terminal Gly-Gly-AMP + diphosphate
- MoeA, Molybdopterin Mo-transferase (COG0303; EC 2.10.1.1): O0S08_RS29945 (WP_269032759.1, 408 aa)
  adenylyl-molybdopterin + molybdate = Mo-molybdopterin + AMP + H(+)
- MoaB, Molybdopterin adenylyltransferase MoaB/MogA (COG0521; EC 2.7.7.75): O0S08_RS50255 (WP_269036706.1, 177 aa)
  molybdopterin + ATP + H(+) = adenylyl-molybdopterin + diphosphate
Not found in this genome: ModC (COG4148), MobB (COG1763)
